# Amino acid metabolism > degradation > branched-chain amino acid > leucine > methylcrotonoyl-CoA carboxylase heterodimer

Organism: Asparagus officinalis
Source: MapMan bin assignment (PLAZA 5.0)

Amino acid metabolism > degradation > branched-chain amino acid > leucine > methylcrotonoyl-CoA carboxylase heterodimer > subunit alpha (1):
evm.TU.AsparagusV1_03.528.V1.1

Amino acid metabolism > degradation > branched-chain amino acid > leucine > methylcrotonoyl-CoA carboxylase heterodimer > subunit beta (1):
evm.TU.AsparagusV1_07.2819.V1.1

Identifier: 4.2.7.5.1
Parent bin: Amino acid metabolism > degradation > branched-chain amino acid > leucine
Child terms with annotated genes: Amino acid metabolism > degradation > branched-chain amino acid > leucine > methylcrotonoyl-CoA carboxylase heterodimer > subunit alpha (1); Amino acid metabolism > degradation > branched-chain amino acid > leucine > methylcrotonoyl-CoA carboxylase heterodimer > subunit beta (1)
